Organism: Ameyamaea chiangmaiensis. Proteins placed by automatic annotation (unreviewed entries).

Sub-pathway: L-tryptophan from chorismate
Step 1 of 5: anthranilate synthase (EC 4.1.3.27). Genes: trpE (HUK82_04370, A0A850PFB1)
  chorismate + L-glutamine = anthranilate + pyruvate + L-glutamate + H(+) [RHEA:21732]
Step 2 of 5: anthranilate phosphoribosyltransferase (EC 2.4.2.18). Genes: trpD (HUK82_04380, A0A850PA24)
  N-(5-phospho-beta-D-ribosyl)anthranilate + diphosphate = 5-phospho-alpha-D-ribose 1-diphosphate + anthranilate [RHEA:11768]
Step 3 of 5: phosphoribosylanthranilate isomerase (EC 5.3.1.24). Genes: HUK82_16075 (A0A850PC01), HUK82_15495 (A0A850PJH3)
  N-(5-phospho-beta-D-ribosyl)anthranilate = 1-(2-carboxyphenylamino)-1-deoxy-D-ribulose 5-phosphate [RHEA:21540]
Step 4 of 5: indole-3-glycerol-phosphate synthase (EC 4.1.1.48). Genes: trpC (HUK82_04385, A0A850P7B6)
  1-(2-carboxyphenylamino)-1-deoxy-D-ribulose 5-phosphate + H(+) = (1S,2R)-1-C-(indol-3-yl)glycerol 3-phosphate + CO2 + H2O [RHEA:23476]
Step 5 of 5: tryptophan synthase (EC 4.2.1.20). Genes: trpB (HUK82_03865, A0A850P735), HUK82_03860 (A0A850P9R7)
  (1S,2R)-1-C-(indol-3-yl)glycerol 3-phosphate + L-serine = D-glyceraldehyde 3-phosphate + L-tryptophan + H2O [RHEA:10532]

Pathway: L-tryptophan biosynthesis (amino-acid biosynthesis) in Ameyamaea chiangmaiensis.
